Nucleotide metabolism > purines > extracellular ATP > apyrase (APY)
Chenopodium quinoa, MapMan bin assignment (PLAZA 5.0)

Identifier: 6.1.6.2
Parent bin: Nucleotide metabolism > purines > extracellular ATP

Genes assigned to this bin (4):
- AUR62020177
- AUR62028770
- LOC110712568 (probable apyrase 6)
- LOC110688218 (probable apyrase 6)
